Phospholipid metabolism in Sphingobacterium allocomposti

Class: Lipid metabolism. Proteins placed by automatic annotation (unreviewed entries).

Member: acyl phosphate:glycerol-3-phosphate acyltransferase (EC 2.3.1.275). Genes: plsY (BC792_102132, A0A5S5DP31)
  an acyl phosphate + sn-glycerol 3-phosphate = a 1-acyl-sn-glycero-3-phosphate + phosphate [RHEA:34075]
Member: phosphate acyltransferase (EC 2.3.1.274). Genes: plsX (BC792_101327, A0A5S5DVK6)
  a fatty acyl-[ACP] + phosphate = an acyl phosphate + holo-[ACP] [RHEA:42292]
